A KEGG organism pathway
Organism: Deinococcus sp. AJ005 (Prokaryotes > Bacteria > Deinococcota > Deinococcus)
Genes are placed on KEGG's reference pathway by orthology. The organism may not use every step.

Reactions:
- epsilon-Caprolactone => 6-Hydroxyhexanoic acid. epsilon-Caprolactone + H2O <=> 6-Hydroxyhexanoic acid (R03751, EC 3.1.1.17). Catalysed by gluconolactonase: DAAJ005_03825, DAAJ005_01935.
- Adipyl-CoA => 5-Carboxy-2-pentenoyl-CoA. Adipyl-CoA + FAD <=> 5-Carboxy-2-pentenoyl-CoA + FADH2 (R06943, EC 1.3.99.-). Catalysed by acyl-CoA dehydrogenase: DAAJ005_16160.

This pathway is Caprolactam degradation - Deinococcus sp. AJ005.
KEGG pathway dein00930
Class: Metabolism > Xenobiotics biodegradation and metabolism
